Methylglyoxal degradation in Paracoccus haematequi

Class: Secondary metabolite metabolism. Proteins placed by automatic annotation (unreviewed entries).

Sub-pathway: (R)-lactate from methylglyoxal
Step 2 of 2: hydroxyacylglutathione hydrolase (EC 3.1.2.6). Genes: gloB_1 (PARHAE_02093, A0A447IN20)
  an S-(2-hydroxyacyl)glutathione + H2O = a 2-hydroxy carboxylate + glutathione + H(+) [RHEA:21864]
